# One carbon pool by folate - Vespa velutina (Asian hornet)
KEGG pathway vve00670
Organism: Vespa velutina (Asian hornet) (Eukaryotes > Animals > Insects > Hymenoptera)
Projected from a reference pathway through KEGG orthologs, so not all of it need apply to this organism.
Class: Metabolism > Metabolism of cofactors and vitamins

C1-unit interconversion, eukaryotes (module M00141, complete in this genome):
(1) Tetrahydrofolate <=> 5,10-Methylenetetrahydrofolate. 5,10-Methylenetetrahydrofolate + Glycine + H2O <=> Tetrahydrofolate + L-Serine (R00945, EC 2.1.2.1). Catalysed by glycine hydroxymethyltransferase: Shmt (124948628).
(2) 5,10-Methylenetetrahydrofolate <=> 5,10-Methenyltetrahydrofolate. 5,10-Methylenetetrahydrofolate + NADP+ <=> 5,10-Methenyltetrahydrofolate + NADPH (R01220, EC 1.5.1.5). Catalysed by methylenetetrahydrofolate dehydrogenase (NADP+) / methenyltetrahydrofolate cyclohydrolase / formyltetrahydrofolate synthetase: pug (124949548). Alternatively: 5,10-Methylenetetrahydrofolate + NAD+ <=> 5,10-Methenyltetrahydrofolate + NADH (R01218, EC 1.5.1.15). Catalysed by methylenetetrahydrofolate dehydrogenase(NAD+) / 5,10-methenyltetrahydrofolate cyclohydrolase: Nmdmc (124950283).
(3) 5,10-Methenyltetrahydrofolate <=> 10-Formyltetrahydrofolate. 5,10-Methenyltetrahydrofolate + H2O <=> 10-Formyltetrahydrofolate + H+ (R01655, EC 3.5.4.9). Catalysed by methylenetetrahydrofolate dehydrogenase (NADP+) / methenyltetrahydrofolate cyclohydrolase / formyltetrahydrofolate synthetase: pug; methylenetetrahydrofolate dehydrogenase(NAD+) / 5,10-methenyltetrahydrofolate cyclohydrolase: Nmdmc.
(4) 10-Formyltetrahydrofolate <=> Tetrahydrofolate. Tetrahydrofolate + Formate + ATP <=> ADP + Orthophosphate + 10-Formyltetrahydrofolate (R00943, EC 6.3.4.3). Catalysed by methylenetetrahydrofolate dehydrogenase (NADP+) / methenyltetrahydrofolate cyclohydrolase / formyltetrahydrofolate synthetase: pug.

Further reactions:
- Tetrahydrofolate <=> 5,10-Methylenetetrahydrofolate. [Protein]-S8-aminomethyldihydrolipoyllysine + Tetrahydrofolate <=> Dihydrolipoylprotein + 5,10-Methylenetetrahydrofolate + Ammonia (R04125, EC 2.1.2.10). Catalysed by glycine cleavage system T protein (aminomethyltransferase): 124951055.
- 5,10-Methylenetetrahydrofolate => 5-Methyltetrahydrofolate. 5-Methyltetrahydrofolate + NADP+ <=> 5,10-Methylenetetrahydrofolate + NADPH + H+ (R01224, EC 1.5.1.53). Catalysed by methylenetetrahydrofolate reductase (NADPH): 124954327.
- 5,10-Methylenetetrahydrofolate <=> Dihydrofolate. dUMP + 5,10-Methylenetetrahydrofolate <=> Dihydrofolate + dTMP (R02101, EC 2.1.1.45). Catalysed by thymidylate synthase: Ts (124957253).
- Dihydrofolate <=> Tetrahydrofolate. Tetrahydrofolate + NAD+ <=> Dihydrofolate + NADH + H+ (R00936, EC 1.5.1.3). Catalysed by dihydrofolate reductase: Dhfr (124946972).
- Dihydrofolate <=> Tetrahydrofolate. Tetrahydrofolate + NADP+ <=> Dihydrofolate + NADPH + H+ (R00939, EC 1.5.1.3). Catalysed by dihydrofolate reductase: Dhfr.
- 5,10-Methenyltetrahydrofolate => Folinic acid. Folinic acid <=> 5,10-Methenyltetrahydrofolate + H2O (R02300, EC 2.1.2.10). Catalysed by glycine cleavage system T protein (aminomethyltransferase): 124951055.
- Folinic acid => 5,10-Methenyltetrahydrofolate. ATP + Folinic acid + H+ <=> ADP + Orthophosphate + 5,10-Methenyltetrahydrofolate (R02301, EC 6.3.3.2). Catalysed by 5-formyltetrahydrofolate cyclo-ligase: Mthfs (124955325).
- 5,10-Methenyltetrahydrofolate => Tetrahydrofolate. 5'-Phosphoribosylglycinamide + 5,10-Methenyltetrahydrofolate + H2O <=> 5'-Phosphoribosyl-N-formylglycinamide + Tetrahydrofolate (R04326, EC 2.1.2.2). Catalysed by phosphoribosylamine--glycine ligase / phosphoribosylglycinamide formyltransferase / phosphoribosylformylglycinamidine cyclo-ligase: Gart (124947492).
- 10-Formyltetrahydrofolate => Tetrahydrofolate. 10-Formyltetrahydrofolate + NADP+ + H2O <=> Tetrahydrofolate + CO2 + NADPH + H+ (R00941, EC 1.5.1.6). Catalysed by formyltetrahydrofolate dehydrogenase: 124956502.
- 10-Formyltetrahydrofolate => Tetrahydrofolate. L-Methionyl-tRNA + 10-Formyltetrahydrofolate <=> Tetrahydrofolate + N-Formylmethionyl-tRNA (R03940, EC 2.1.2.9). Catalysed by methionyl-tRNA formyltransferase: 124948361.
- 10-Formyltetrahydrofolate <=> Tetrahydrofolate. 10-Formyltetrahydrofolate + 5'-Phosphoribosylglycinamide <=> Tetrahydrofolate + 5'-Phosphoribosyl-N-formylglycinamide (R04325, EC 2.1.2.2). Catalysed by phosphoribosylamine--glycine ligase / phosphoribosylglycinamide formyltransferase / phosphoribosylformylglycinamidine cyclo-ligase: Gart.
- 10-Formyltetrahydrofolate <=> Tetrahydrofolate. 10-Formyltetrahydrofolate + 1-(5'-Phosphoribosyl)-5-amino-4-imidazolecarboxamide <=> Tetrahydrofolate + 1-(5'-Phosphoribosyl)-5-formamido-4-imidazolecarboxamide (R04560, EC 2.1.2.3). Catalysed by phosphoribosylaminoimidazolecarboxamide formyltransferase / IMP cyclohydrolase: 124952375.
- Folate => Tetrahydrofolate. Tetrahydrofolate + 2 NAD+ <=> Folate + 2 NADH + 2 H+ (R00937, EC 1.5.1.3). Catalysed by dihydrofolate reductase: Dhfr.
- Folate => Tetrahydrofolate. Tetrahydrofolate + 2 NADP+ <=> Folate + 2 NADPH + 2 H+ (R00940, EC 1.5.1.3). Catalysed by dihydrofolate reductase: Dhfr.
- Folate <=> Dihydrofolate. Dihydrofolate + NAD+ <=> Folate + NADH + H+ (R02235, EC 1.5.1.3). Catalysed by dihydrofolate reductase: Dhfr.
- Folate <=> Dihydrofolate. Dihydrofolate + NADP+ <=> Folate + NADPH + H+ (R02236, EC 1.5.1.3). Catalysed by dihydrofolate reductase: Dhfr.

Modules complete in this genome:
- Methionine degradation (M00035)
- C1-unit interconversion, eukaryotes (M00141)
- Cysteine biosynthesis, homocysteine + serine => cysteine (M00338)
- Glycine cleavage system (M00621)
